Organism: Asparagus officinalis
Source: MapMan bin assignment (PLAZA 5.0)

Genes assigned to this bin (2):
- evm.TU.AsparagusV1_04.2995.V1.1
- evm.TU.AsparagusV1_10.995.V1.1

MapMan bin: Protein modification > phosphorylation > CMGC protein kinase superfamily > CDK protein kinase families > protein kinase (CDKA)
Identifier: 18.4.3.1.1
Parent bin: Protein modification > phosphorylation > CMGC protein kinase superfamily > CDK protein kinase families
